One subsystem of Gut microbiome atlas model msp_0009, a genome-scale metabolic model of [Clostridium] bolteae (metagenomic species pangenome msp_0009): 172 reactions.
The model file names no subsystems; reactions are grouped by the subsystem or pathway that their identifiers have in BiGG, VMH, KEGG or MetaCyc, so a group may be only a fragment of its pathway.

reaction | equation | compartment | EC | gene rule | PMID
t_Cl | Cl- [boundary] ⇌ Cl- [cytosol] | several | - | - | -
t_Sulfate | Sulfate [boundary] ⇌ Sulfate [cytosol] | several | - | - | -
t_Cu2+ | Cu2+ [boundary] ⇌ Cu2+ [cytosol] | several | - | - | -
t_Mg | Mg [boundary] ⇌ Mg [cytosol] | several | - | - | -
t_Ca2+ | Ca2+ [boundary] ⇌ Ca2+ [cytosol] | several | - | - | -
t_NH3 | NH3 [boundary] ⇌ NH3 [cytosol] | several | - | - | -
t_H2O | H2O [boundary] ⇌ H2O [cytosol] | several | - | - | -
t_Biomass | Biomass [boundary] ⇌ Biomass [cytosol] | several | - | - | -
t_Butyrate | Butyrate [boundary] ⇌ Butyrate [cytosol] | several | - | - | -
t_D-Lactate | D-Lactate [boundary] ⇌ D-Lactate [cytosol] | several | - | - | -
t_Ethanol | Ethanol [boundary] ⇌ Ethanol [cytosol] | several | - | - | -
t_Formate | Formate [boundary] ⇌ Formate [cytosol] | several | - | - | -
t_H2 | H2 [boundary] ⇌ H2 [cytosol] | several | - | - | -
t_L-Lactate | L-Lactate [boundary] ⇌ L-Lactate [cytosol] | several | - | - | -
t_Nitrite | Nitrite [boundary] ⇌ Nitrite [cytosol] | several | - | - | -
t_Phosphate | Phosphate [boundary] ⇌ Phosphate [cytosol] | several | - | - | -
t_Propionate | Propionate [boundary] ⇌ Propionate [cytosol] | several | - | - | -
t_O2 | O2 [boundary] ⇌ O2 [cytosol] | several | - | - | -
t_D-Glucose | D-Glucose [boundary] ⇌ D-Glucose [cytosol] | several | - | - | -
t_CO2 | CO2 [boundary] ⇌ CO2 [cytosol] | several | - | - | -
t_Acetate | Acetate [boundary] ⇌ Acetate [cytosol] | several | - | - | -
t_Succinate | Succinate [boundary] ⇌ Succinate [cytosol] | several | - | - | -
t_(S,S)-2,3-Butanediol | (S,S)-2,3-Butanediol [boundary] ⇌ (S,S)-2,3-Butanediol [cytosol] | several | - | - | -
t_H2S | H2S [boundary] ⇌ H2S [cytosol] | several | - | - | -
t_Fe2 | Fe2+ [boundary] ⇌ Fe2+ [cytosol] | several | - | - | -
t_fe3 | fe3 [boundary] ⇌ fe3 [cytosol] | several | - | - | -
t_Acetaldehyde | Acetaldehyde [boundary] ⇌ Acetaldehyde [cytosol] | several | - | - | -
t_Adenosine | Adenosine [boundary] ⇌ Adenosine [cytosol] | several | - | - | -
t_Allantoin | Allantoin [boundary] ⇌ Allantoin [cytosol] | several | - | - | -
t_AMP | AMP [boundary] ⇌ AMP [cytosol] | several | - | - | -
t_Amylotriose | Amylotriose [boundary] ⇌ Amylotriose [cytosol] | several | - | - | -
t_BIOT | BIOT [boundary] ⇌ BIOT [cytosol] | several | - | - | -
t_Choline | Choline [boundary] ⇌ Choline [cytosol] | several | - | - | -
t_Cytidine | Cytidine [boundary] ⇌ Cytidine [cytosol] | several | - | - | -
t_Cytosine | Cytosine [boundary] ⇌ Cytosine [cytosol] | several | - | - | -
t_DAlanine | D-Alanine [boundary] ⇌ D-Alanine [cytosol] | several | - | - | -
t_Deoxyadenosine | Deoxyadenosine [boundary] ⇌ Deoxyadenosine [cytosol] | several | - | - | -
t_Deoxycytidine | Deoxycytidine [boundary] ⇌ Deoxycytidine [cytosol] | several | - | - | -
t_Deoxyguanosine | Deoxyguanosine [boundary] ⇌ Deoxyguanosine [cytosol] | several | - | - | -
t_Deoxyinosine | Deoxyinosine [boundary] ⇌ Deoxyinosine [cytosol] | several | - | - | -
t_Deoxyuridine | Deoxyuridine [boundary] ⇌ Deoxyuridine [cytosol] | several | - | - | -
t_DRibose | D-Ribose [boundary] ⇌ D-Ribose [cytosol] | several | - | - | -
t_DSerine | D-Serine [boundary] ⇌ D-Serine [cytosol] | several | - | - | -
t_Glycerol | Glycerol [boundary] ⇌ Glycerol [cytosol] | several | - | - | -
t_GSH | GSH [boundary] ⇌ GSH [cytosol] | several | - | - | -
t_Guanine | Guanine [boundary] ⇌ Guanine [cytosol] | several | - | - | -
t_H2S2O3 | H2S2O3 [boundary] ⇌ H2S2O3 [cytosol] | several | - | - | -
t_Heme | Heme [boundary] ⇌ Heme [cytosol] | several | - | - | -
t_Homocysteine | Homocysteine [boundary] ⇌ Homocysteine [cytosol] | several | - | - | -
t_HYXN | HYXN [boundary] ⇌ HYXN [cytosol] | several | - | - | -
t_Inosine | Inosine [boundary] ⇌ Inosine [cytosol] | several | - | - | -
t_LACT | LACT [boundary] ⇌ LACT [cytosol] | several | - | - | -
t_LAlanine | L-Alanine [boundary] ⇌ L-Alanine [cytosol] | several | - | - | -
t_LArabinose | L-Arabinose [boundary] ⇌ L-Arabinose [cytosol] | several | - | - | -
t_LArginine | L-Arginine [boundary] ⇌ L-Arginine [cytosol] | several | - | - | -
t_LAsparagine | L-Asparagine [boundary] ⇌ L-Asparagine [cytosol] | several | - | - | -
t_LAspartate | L-Aspartate [boundary] ⇌ L-Aspartate [cytosol] | several | - | - | -
t_LCysteine | L-Cysteine [boundary] ⇌ L-Cysteine [cytosol] | several | - | - | -
t_LGlutamate | L-Glutamate [boundary] ⇌ L-Glutamate [cytosol] | several | - | - | -
t_LGlutamine | L-Glutamine [boundary] ⇌ L-Glutamine [cytosol] | several | - | - | -
t_LHistidine | L-Histidine [boundary] ⇌ L-Histidine [cytosol] | several | - | - | -
t_LInositol | L-Inositol [boundary] ⇌ L-Inositol [cytosol] | several | - | - | -
t_LIsoleucine | L-Isoleucine [boundary] ⇌ L-Isoleucine [cytosol] | several | - | - | -
t_LLeucine | L-Leucine [boundary] ⇌ L-Leucine [cytosol] | several | - | - | -
t_LLysine | L-Lysine [boundary] ⇌ L-Lysine [cytosol] | several | - | - | -
t_LMethionine | L-Methionine [boundary] ⇌ L-Methionine [cytosol] | several | - | - | -
t_LPhenylalanine | L-Phenylalanine [boundary] ⇌ L-Phenylalanine [cytosol] | several | - | - | -
t_LThreonine | L-Threonine [boundary] ⇌ L-Threonine [cytosol] | several | - | - | -
t_LTryptophan | L-Tryptophan [boundary] ⇌ L-Tryptophan [cytosol] | several | - | - | -
t_LTyrosine | L-Tyrosine [boundary] ⇌ L-Tyrosine [cytosol] | several | - | - | -
t_LValine | L-Valine [boundary] ⇌ L-Valine [cytosol] | several | - | - | -
t_Maltose | Maltose [boundary] ⇌ Maltose [cytosol] | several | - | - | -
t_Niacin | Niacin [boundary] ⇌ Niacin [cytosol] | several | - | - | -
t_Ornithine | Ornithine [boundary] ⇌ Ornithine [cytosol] | several | - | - | -
t_PPi | PPi [boundary] ⇌ PPi [cytosol] | several | - | - | -
t_Pyridoxol | Pyridoxol [boundary] ⇌ Pyridoxol [cytosol] | several | - | - | -
t_XAN | XAN [boundary] ⇌ XAN [cytosol] | several | - | - | -
t_(R)3Hydroxybutanoate | (R)-3-Hydroxybutanoate [boundary] ⇌ (R)-3-Hydroxybutanoate [cytosol] | several | - | - | -
t_1,3Propanediol | 1,3-Propanediol [boundary] ⇌ 1,3-Propanediol [cytosol] | several | - | - | -
t_5Deoxyadenosine | 5'-Deoxyadenosine [boundary] ⇌ 5'-Deoxyadenosine [cytosol] | several | - | - | -
t_Acetoacetate | Acetoacetate [boundary] ⇌ Acetoacetate [cytosol] | several | - | - | -
t_BET | BET [boundary] ⇌ BET [cytosol] | several | - | - | -
t_Calomide | Calomide [boundary] ⇌ Calomide [cytosol] | several | - | - | -
t_Cbl | Cbl [boundary] ⇌ Cbl [cytosol] | several | - | - | -
t_Citrate | Citrate [boundary] ⇌ Citrate [cytosol] | several | - | - | -
t_CysGly | Cys-Gly [boundary] ⇌ Cys-Gly [cytosol] | several | - | - | -
t_Dulcose | Dulcose [boundary] ⇌ Dulcose [cytosol] | several | - | - | -
t_Glycine | Glycine [boundary] ⇌ Glycine [cytosol] | several | - | - | -
t_Glycolaldehyde | Glycolaldehyde [boundary] ⇌ Glycolaldehyde [cytosol] | several | - | - | -
t_LProline | L-Proline [boundary] ⇌ L-Proline [cytosol] | several | - | - | -
t_Maltohexaose | Maltohexaose [boundary] ⇌ Maltohexaose [cytosol] | several | - | - | -
t_Methanol | Methanol [boundary] ⇌ Methanol [cytosol] | several | - | - | -
t_NAcetylDglucosamine | N-Acetyl-D-glucosamine [boundary] ⇌ N-Acetyl-D-glucosamine [cytosol] | several | - | - | -
t_PM | PM [boundary] ⇌ PM [cytosol] | several | - | - | -
t_Putrescine | Putrescine [boundary] ⇌ Putrescine [cytosol] | several | - | - | -
t_Pyridoxal | Pyridoxal [boundary] ⇌ Pyridoxal [cytosol] | several | - | - | -
t_Riboflavin | Riboflavin [boundary] ⇌ Riboflavin [cytosol] | several | - | - | -
t_Salicin | Salicin [boundary] ⇌ Salicin [cytosol] | several | - | - | -
t_Sorbitol | Sorbitol [boundary] ⇌ Sorbitol [cytosol] | several | - | - | -
t_Spermidine | Spermidine [boundary] ⇌ Spermidine [cytosol] | several | - | - | -
t_Sucrose | Sucrose [boundary] ⇌ Sucrose [cytosol] | several | - | - | -
t_Taurine | Taurine [boundary] ⇌ Taurine [cytosol] | several | - | - | -
t_Thiamin | Thiamin [boundary] ⇌ Thiamin [cytosol] | several | - | - | -
t_Thymidine | Thymidine [boundary] ⇌ Thymidine [cytosol] | several | - | - | -
t_Thyminose | Thyminose [boundary] ⇌ Thyminose [cytosol] | several | - | - | -
t_TRHL | TRHL [boundary] ⇌ TRHL [cytosol] | several | - | - | -
t_Tryptamine | Tryptamine [boundary] ⇌ Tryptamine [cytosol] | several | - | - | -
t_Tyramine | Tyramine [boundary] ⇌ Tyramine [cytosol] | several | - | - | -
t_Uracil | Uracil [boundary] ⇌ Uracil [cytosol] | several | - | - | -
t_Uridine | Uridine [boundary] ⇌ Uridine [cytosol] | several | - | - | -
t_Ursin | Ursin [boundary] ⇌ Ursin [cytosol] | several | - | - | -
t_Mn2+ | Mn2+ [boundary] ⇌ Mn2+ [cytosol] | several | - | - | -
t_Formaldehyde | Formaldehyde [boundary] ⇌ Formaldehyde [cytosol] | several | - | - | -
t_Fumarate | Fumarate [boundary] ⇌ Fumarate [cytosol] | several | - | - | -
t_Oxidized glutathione | Oxidized glutathione [boundary] ⇌ Oxidized glutathione [cytosol] | several | - | - | -
t_Adenine | Adenine [boundary] ⇌ Adenine [cytosol] | several | - | - | -
t_Nicotinamide | Nicotinamide [boundary] ⇌ Nicotinamide [cytosol] | several | - | - | -
t_4-Hydroxybenzoate | 4-Hydroxybenzoate [boundary] ⇌ 4-Hydroxybenzoate [cytosol] | several | - | - | -
t_Co2+ | Co2+ [boundary] ⇌ Co2+ [cytosol] | several | - | - | -
t_D-Arabinose | D-Arabinose [boundary] ⇌ D-Arabinose [cytosol] | several | - | - | -
t_D-Glutamate | D-Glutamate [boundary] ⇌ D-Glutamate [cytosol] | several | - | - | -
t_Nitrate | Nitrate [boundary] ⇌ Nitrate [cytosol] | several | - | - | -
t_Chorismate | Chorismate [boundary] ⇌ Chorismate [cytosol] | several | - | - | -
t_Folate | Folate [boundary] ⇌ Folate [cytosol] | several | - | - | -
t_N-Acetyl-D-mannosamine | N-Acetyl-D-mannosamine [boundary] ⇌ N-Acetyl-D-mannosamine [cytosol] | several | - | - | -
t_Siroheme | Siroheme [boundary] ⇌ Siroheme [cytosol] | several | - | - | -
t_Menaquinone 7 | Menaquinone 7 [boundary] ⇌ Menaquinone 7 [cytosol] | several | - | - | -
NADH dehydrogenase (menaquinone-7 & 4 protons) | NADH [cytosol] + 5 H+ [cytosol] + Menaquinone 7 [cytosol] → NAD [cytosol] + mql7 [cytosol] + 4 H+ [extracellularC] | several | 1.6.5.3 | - | -
NADH dehydrogenase (Menaquinone 7 & 2 protons) | NADH [cytosol] + 3 H+ [cytosol] + Menaquinone 7 [cytosol] → NAD [cytosol] + mql7 [cytosol] + 2 H+ [extracellularC] | several | - | - | -
t_2-Demethylmenaquinone 8 | 2-Demethylmenaquinone 8 [boundary] ⇌ 2-Demethylmenaquinone 8 [cytosol] | several | - | - | -
NADH dehydrogenase (demethylmenaquinone-8 & 3 protons) (periplasm) | NADH [cytosol] + 2-Demethylmenaquinone 8 [cytosol] + H+ [extracellularC] → NAD [cytosol] + 2-Demethylmenaquinol 8 [cytosol] | several | 1.6.5.3 | - | -
NADH dehydrogenase (demethylmenaquinone-8 & 2.8 protons) | NADH [cytosol] + 3.8 H+ [cytosol] + 2-Demethylmenaquinone 8 [cytosol] → NAD [cytosol] + 2-Demethylmenaquinol 8 [cytosol] + 2.8 H+ [extracellularC] | several | 1.6.5.3 | - | -
t_Menaquinone 8 | Menaquinone 8 [boundary] ⇌ Menaquinone 8 [cytosol] | several | - | - | -
NADH dehydrogenase (menaquinone-8 & 3 protons) (periplasm) | NADH [cytosol] + 4 H+ [cytosol] + Menaquinone 8 [cytosol] → NAD [cytosol] + Menaquinol 8 [cytosol] + 3 H+ [extracellularC] | several | 1.6.5.3 | - | -
NADH dehydrogenase (menaquinone-8 & 2 protons) | NADH [cytosol] + 3 H+ [cytosol] + Menaquinone 8 [cytosol] → NAD [cytosol] + Menaquinol 8 [cytosol] + 2 H+ [extracellularC] | several | 1.6.5.3 | - | -
t_Ubiquinone-8 | Ubiquinone-8 [boundary] ⇌ Ubiquinone-8 [cytosol] | several | - | - | -
t_2-Oxobutyrate | 2-Oxobutyrate [boundary] ⇌ 2-Oxobutyrate [cytosol] | several | - | - | -
t_3MOP | 3MOP [boundary] ⇌ 3MOP [cytosol] | several | - | - | -
t_ABEE | ABEE [boundary] ⇌ ABEE [cytosol] | several | - | - | -
t_Neu5Ac | Neu5Ac [boundary] ⇌ Neu5Ac [cytosol] | several | - | - | -
t_Glycerol-3-phosphate | Glycerol-3-phosphate [boundary] ⇌ Glycerol-3-phosphate [cytosol] | several | - | - | -
t_H+ | H+ [boundary] ⇌ H+ [cytosol] | several | - | - | -
t_indol | indol [boundary] ⇌ indol [cytosol] | several | - | - | -
t_Nicotinamide ribonucleotide | Nicotinamide ribonucleotide [boundary] ⇌ Nicotinamide ribonucleotide [cytosol] | several | - | - | -
t_PAN | PAN [boundary] ⇌ PAN [cytosol] | several | - | - | -
t_Pyridoxal phosphate | Pyridoxal phosphate [boundary] ⇌ Pyridoxal phosphate [cytosol] | several | - | - | -
t_Zn2+ | Zn2+ [boundary] ⇌ Zn2+ [cytosol] | several | - | - | -
t_1,2-Diacyl-sn-glycerol dioctadecanoyl | 1,2-Diacyl-sn-glycerol dioctadecanoyl [boundary] ⇌ 1,2-Diacyl-sn-glycerol dioctadecanoyl [cytosol] | several | - | - | -
t_meso-2,6-Diaminopimelate | meso-2,6-Diaminopimelate [boundary] ⇌ meso-2,6-Diaminopimelate [cytosol] | several | - | - | -
t_L-Serine | L-Serine [boundary] ⇌ L-Serine [cytosol] | several | - | - | -
t_D-Fructose | D-Fructose [boundary] ⇌ D-Fructose [cytosol] | several | - | - | -
t_D-Mannose | D-Mannose [boundary] ⇌ D-Mannose [cytosol] | several | - | - | -
t_Oxalate | Oxalate [boundary] ⇌ Oxalate [cytosol] | several | - | - | -
t_D-Mannitol | D-Mannitol [boundary] ⇌ D-Mannitol [cytosol] | several | - | - | -
t_L-Rhamnose | L-Rhamnose [boundary] ⇌ L-Rhamnose [cytosol] | several | - | - | -
t_beta D-Galactose | beta D-Galactose [boundary] ⇌ beta D-Galactose [cytosol] | several | - | - | -
t_L-Fucose | L-Fucose [boundary] ⇌ L-Fucose [cytosol] | several | - | - | -
t_Arabinan | Arabinan [boundary] ⇌ Arabinan [cytosol] | several | - | - | -
t_Starch | Starch [boundary] ⇌ Starch [cytosol] | several | - | - | -
t_octanoate | octanoate [boundary] ⇌ octanoate [cytosol] | several | - | - | -
t_Melibiose | Melibiose [boundary] ⇌ Melibiose [cytosol] | several | - | - | -
t_Amylose | Amylose [boundary] ⇌ Amylose [cytosol] | several | - | - | -
t_Raffinose_Melitose | Melitose [boundary] ⇌ Melitose [cytosol] | several | - | - | -
t_Isovaleric_acid | Isovaleric acid [boundary] ⇌ Isovaleric acid [cytosol] | several | - | - | -
t_H2O2 | H2O2 [boundary] ⇌ H2O2 [cytosol] | several | - | - | -
NADH dehydrogenase (ubiquinone-8 & 3 protons) (periplasm) | NADH [cytosol] + 4 H+ [cytosol] + Ubiquinone-8 [cytosol] → NAD [cytosol] + Ubiquinol-8 [cytosol] + 3 H+ [extracellularC] | several | 1.6.5.3 | - | -
NADH:ubiquinone oxidoreductase | QH2 [cytosol] → Q [cytosol] + 2 H+ [extracellularC] | several | 1.6.5.3, 1.6.99.3 | - | -
NADH dehydrogenase (ubiquinone-8 & 4 protons) | NADH [cytosol] + 5 H+ [cytosol] + Ubiquinone-8 [cytosol] → NAD [cytosol] + Ubiquinol-8 [cytosol] + 4 H+ [extracellularC] | several | 1.6.5.3 | - | -
NADH dehydrogenase (methylmenaquinone-7 & 4 protons) | NADH [cytosol] + 5 H+ [cytosol] + methylmenaquinone 7 [cytosol] → NAD [cytosol] + methymenaquinol 7 [cytosol] + 4 H+ [extracellularC] | several | 1.6.5.3 | - | -
NADH dehydrogenase (ubiquinone-8 & 3.5 protons) | NADH [cytosol] + 4.5 H+ [cytosol] + Ubiquinone-8 [cytosol] → NAD [cytosol] + Ubiquinol-8 [cytosol] + 3.5 H+ [extracellularC] | several | 1.6.5.3 | - | -
t_Sulfite | Sulfite [boundary] ⇌ Sulfite [cytosol] | several | - | - | -
t_Nitrogen | N2 [boundary] ⇌ N2 [cytosol] | several | - | - | -

Subsystem: Transport